Organism: Oesophagostomum dentatum. Proteins placed by automatic annotation (unreviewed entries).

Other members. Genes: OESDEN_21406 (A0A0B1S0T8), OESDEN_18310 (A0A0B1SAQ3), OESDEN_16258 (A0A0B1SKJ6), OESDEN_01805 (A0A0B1TS54)

Pathway: L-proline biosynthesis (amino-acid biosynthesis) in Oesophagostomum dentatum.
